Organism: Capsicum annuum
Source: MapMan bin assignment (PLAZA 5.0)

Genes assigned to this bin (1):
- CAN.G203.53

MapMan bin: Cellular respiration > oxidative phosphorylation > cytochrome c oxidase complex > accessory assembly components > component COX19
Identifier: 2.4.5.2.7
Parent bin: Cellular respiration > oxidative phosphorylation > cytochrome c oxidase complex > accessory assembly components
